Mismatch repair - Fannyhessea vaginae
KEGG pathway fvg03430
Organism: Fannyhessea vaginae (Prokaryotes > Bacteria > Actinomycetota > Fannyhessea)
Projected from a reference pathway through KEGG orthologs, so not all of it need apply to this organism.
Class: Genetic Information Processing > Replication and repair

Genes:
* I6G91_05775: UvrD-helicase domain-containing protein [K03657; EC 5.6.2.4]
* I6G91_00805: ATP-binding domain-containing protein [K03657; EC 5.6.2.4]
* xseA (I6G91_02345): exodeoxyribonuclease VII large subunit [K03601; EC 3.1.11.6]
* xseB (I6G91_02340): exodeoxyribonuclease VII small subunit [K03602; EC 3.1.11.6]
* recJ (I6G91_00105): single-stranded-DNA-specific exonuclease RecJ [K07462; EC 3.1.-.-]
* ssb (I6G91_04780): single-stranded DNA-binding protein [K03111]
* dnaE (I6G91_03465): DNA polymerase III subunit alpha [K02337; EC 2.7.7.7]
* dnaN (I6G91_04855): DNA polymerase III subunit beta [K02338; EC 2.7.7.7]
* dnaX (I6G91_04645): DNA polymerase III subunit gamma/tau [K02343; EC 2.7.7.7]
* I6G91_01815: DNA polymerase III subunit delta [K02340; EC 2.7.7.7]
* I6G91_05840: DNA polymerase III subunit delta' [K02341; EC 2.7.7.7]
* ligA (I6G91_03395): NAD-dependent DNA ligase LigA [K01972; EC 6.5.1.2]
